DTMP biosynthesis via salvage pathway in Oreochromis aureus

Class: Pyrimidine metabolism. Proteins placed by automatic annotation (unreviewed entries).

Sub-pathway: dTMP from thymine
Step 1 of 2: thymidine phosphorylase (EC 2.4.2.4); pyrimidine-nucleoside phosphorylase (EC 2.4.2.2). Genes: TYMP (A0A668SE73)
  thymidine + phosphate = 2-deoxy-alpha-D-ribose 1-phosphate + thymine [RHEA:16037]
